Fatty acid oxidation in Dorea formicigenerans ERR2221257
Subsystem of AGORA2 Dorea formicigenerans ERR2221257, a genome-scale metabolic model of Dorea formicigenerans ERR2221257, version 2.01. It holds 3 reactions and 5 genes.

1. Acetyl Coenzyme A Carboxylase (ACCOAC), EC 6.4.1.2
   Acetyl-CoA + ATP + Bicarbonate => ADP + H+ + Malonyl-CoA + phosphate  (cytosol)
   Genes: ERR2221257.contigs.RAST.CDS.2984

2. Malonyl Coenzyme A-Acp Transacylase (MCOATA), EC 2.3.1.85
   acyl carrier protein + Malonyl-CoA <=> CoA + Malonyl-[acyl-carrier protein]  (cytosol)
   Genes: ERR2221257.contigs.RAST.CDS.742 or ERR2221257.contigs.RAST.CDS.3259

3. Acetyl Coenzyme A Acp Transacylase (ACOATA), EC 2.3.1.38
   acyl carrier protein + Acetyl-CoA <=> Acetyl-ACP + CoA  (cytosol)
   Genes: ERR2221257.contigs.RAST.CDS.3256 and ERR2221257.contigs.RAST.CDS.3261

Genes: ERR2221257.contigs.RAST.CDS.2984, ERR2221257.contigs.RAST.CDS.3256, ERR2221257.contigs.RAST.CDS.3261, ERR2221257.contigs.RAST.CDS.742, ERR2221257.contigs.RAST.CDS.3259